Organism: Calycomorphotria hydatis. Proteins placed by automatic annotation (unreviewed entries).

Sub-pathway: 5-aminolevulinate from L-glutamyl-tRNA(Glu)
Step 1 of 2: glutamyl-tRNA reductase (EC 1.2.1.70). Genes: hemA (V22_22330, A0A517T9D8)
  (S)-4-amino-5-oxopentanoate + tRNA(Glu) + NADP(+) = L-glutamyl-tRNA(Glu) + NADPH + H(+) [RHEA:12344]
Step 2 of 2: glutamate-1-semialdehyde 2,1-aminomutase (EC 5.4.3.8). Genes: hemL (V22_17490, A0A517T802)
  (S)-4-amino-5-oxopentanoate = 5-aminolevulinate [RHEA:14265]

Sub-pathway: coproporphyrinogen-III from 5-aminolevulinate
Step 1 of 4: porphobilinogen synthase (EC 4.2.1.24). Genes: hemB (V22_03860, A0A517T474)
  2 5-aminolevulinate = porphobilinogen + 2 H2O + H(+) [RHEA:24064]
Step 4 of 4: uroporphyrinogen decarboxylase (EC 4.1.1.37). Genes: hemE (V22_22930, A0A517T9J7)
  uroporphyrinogen III + 4 H(+) = coproporphyrinogen III + 4 CO2 [RHEA:19865]

Pathway: protoporphyrin-IX biosynthesis (porphyrin-containing compound metabolism) in Calycomorphotria hydatis.
